Galactose metabolism - Sporosarcina ureae
KEGG pathway sure00052
Organism: Sporosarcina ureae (Prokaryotes > Bacteria > Bacilli > Sporosarcina)
Projected from a reference pathway through KEGG orthologs, so not all of it need apply to this organism.
Only part of this genome's gene assignments is listed here.
Class: Metabolism > Carbohydrate metabolism

## Reactions
  D-Galactonate => 2-Dehydro-3-deoxy-D-galactonate. D-Galactonate <=> 2-Dehydro-3-deoxy-D-galactonate + H2O (R03033, EC 4.2.1.6). Catalysed by galactonate dehydratase: SporoP32a_11150.
  D-Tagatose 6-phosphate <=> D-Tagatose 1,6-bisphosphate. D-Tagatose 6-phosphate + ATP <=> D-Tagatose 1,6-bisphosphate + ADP (R03236, EC 2.7.1.11). Catalysed by 6-phosphofructokinase 1: SporoP32a_02895.
  D-Tagatose 6-phosphate <=> D-Tagatose 1,6-bisphosphate. CTP + D-Tagatose 6-phosphate <=> CDP + D-Tagatose 1,6-bisphosphate (R03237, EC 2.7.1.11). Catalysed by 6-phosphofructokinase 1: SporoP32a_02895.
  D-Tagatose 6-phosphate <=> D-Tagatose 1,6-bisphosphate. UTP + D-Tagatose 6-phosphate <=> UDP + D-Tagatose 1,6-bisphosphate (R03238, EC 2.7.1.11). Catalysed by 6-phosphofructokinase 1: SporoP32a_02895.
  D-Tagatose 6-phosphate <=> D-Tagatose 1,6-bisphosphate. ITP + D-Tagatose 6-phosphate <=> IDP + D-Tagatose 1,6-bisphosphate (R03239, EC 2.7.1.11). Catalysed by 6-phosphofructokinase 1: SporoP32a_02895.
